Pathway: Virion - Hepatitis viruses - Pseudochaenichthys georgianus (South Georgia icefish)
KEGG pathway pgeo03272
Organism: Pseudochaenichthys georgianus (South Georgia icefish) (Eukaryotes > Animals > Fishes > other Teleostei)
The steps and any description are KEGG's general ones. This genome's genes are matched to them by orthology.
Class: Genetic Information Processing > Information processing in viruses

Genes:
  117458452: dipeptidyl peptidase 4-like [K01278; EC 3.4.14.5]
  fap (117466416): dipeptidyl peptidase 4 [K01278; EC 3.4.14.5]
  egfra (117462222): epidermal growth factor receptor [K04361; EC 2.7.10.1]
  117440889: claudin-34 [K06087]
  cldn15la (117442437): claudin 15-like a [K06087]
  117443691: claudin-4-like [K06087]
  117444889: claudin-18-like [K06087]
  117445643: claudin-1 [K06087]
  cldn19 (117446923): claudin-19 isoform X1 [K06087]
  cldni (117450972): claudin i [K06087]
  cldnk (117451275): claudin k [K06087]
  cldn26 (117451840): putative claudin-24 [K06087]
  cldn5a (117452735): claudin 5a [K06087]
  117454833: claudin-9-like [K06087]
  cldn35 (117455545): claudin-4 [K06087]
  cldn10e (117456386): claudin-10 [K06087]
  117456568: claudin-23-like [K06087]
  117457092: claudin-4-like isoform X1 [K06087]
  117457093: claudin-4-like [K06087]
  117457094: claudin-like protein ZF-A89 [K06087]
  117457096: claudin-4-like [K06087]
  117457182: claudin-10-like [K06087]
  117457370: claudin-8-like [K06087]
  117457567: claudin-3-like [K06087]
  cldn8.1 (117457708): claudin-8 [K06087]
  117457737: claudin-4-like [K06087]
  117457876: claudin-3-like [K06087]
  117458090: claudin-4-like [K06087]
  117458378: claudin-4-like isoform X1 [K06087]
  117458628: claudin-7-B-like [K06087]
  117458665: claudin-like protein ZF-A89 [K06087]
  117458666: claudin-like protein ZF-A89 [K06087]
  117458668: claudin-like protein ZF-A89 [K06087]
  117458669: claudin-like protein ZF-A89 [K06087]
  117458670: claudin-like protein ZF-A89 [K06087]
  117458671: claudin-like protein ZF-A89 [K06087]
  117458694: claudin-4-like [K06087]
  117458695: claudin-4-like [K06087]
  cldn2 (117458908): claudin-2 [K06087]
  117459047: claudin-15-like [K06087]
  117459061: claudin-4-like [K06087]
  cldn10d (117460517): claudin-10 [K06087]
  cldn12 (117461545): claudin-12 [K06087]
  cldn18 (117462212): claudin-18 [K06087]
  cldn1 (117462992): claudin-1 [K06087]
  117463314: claudin-7-A [K06087]
  117463646: LOW QUALITY PROTEIN: claudin-7-A-like [K06087]
  cldn15a (117463812): claudin-15a [K06087]
  cldn11b (117465659): claudin-11b [K06087]
  cldn10l2 (117466232): claudin 10-like 2 [K06087]
  117466257: claudin-10-like isoform X1 [K06087]
  117466287: claudin-14-like [K06087]
  117466371: claudin-10-like [K06087]
  117467710: claudin-20 [K06087]
  cldn23l (117468006): claudin-23 [K06087]
  cldn11a (117468208): claudin-11a [K06087]
  117445651: occludin [K06088]
  cd9a (117448075): CD9 molecule a isoform X1 [K06460]
  117450923: CD9 antigen-like isoform X1 [K06460]
  117451619: CD81 antigen-like isoform X1 [K06460]
  cd9b (117468304): CD9 molecule b isoform X1 [K06460]
  cd63 (117449801): CD63 antigen [K06497]
  117465237: CD151 antigen-like isoform X1 [K06497]
  117447778: CD81 antigen-like [K06508]
  117462269: CD81 protein-like [K06508]
  lamp2 (117454034): lysosome-associated membrane glycoprotein 2 isoform X1 [K06528]
  lamp1a (117466426): lysosome-associated membrane glycoprotein 1a [K06528]
  lamp1b (117466669): lysosome-associated membrane glycoprotein 1b [K06528]
  epcam (117459774): epithelial cell adhesion molecule [K06737]
  tsg101a (117448192): tumor susceptibility 101a [K12183]
  chmp4ba (117446502): charged multivesicular body protein 4b [K12194]
  117449819: charged multivesicular body protein 4c [K12194]
  117450127: charged multivesicular body protein 4c-like [K12194]
  vps4a (117449757): LOW QUALITY PROTEIN: vacuolar protein sorting-associated protein 4A [K12196]
  vps4b (117462715): vacuolar protein sorting-associated protein 4B isoform X1 [K12196]
  117449280: charged multivesicular body protein 1a-like [K12197]
  117449281: charged multivesicular body protein 1a isoform X1 [K12197]
  117453955: charged multivesicular body protein 1b-like [K12197]
  117458321: charged multivesicular body protein 1b [K12197]
  pdcd6ip (117454980): programmed cell death 6-interacting protein isoform X1 [K12200]
  117444886: LOW QUALITY PROTEIN: low-density lipoprotein receptor-like [K12473]
  ldlrb (117446187): low-density lipoprotein receptor [K12473]
  chmp7 (117442380): charged multivesicular body protein 7 [K15053]
  ist1 (117466773): IST1 homolog isoform X1 [K19476]
  tgoln2 (117452206): trans-Golgi network integral membrane protein [K27870]
